Organism: Variovorax gossypii. Proteins placed by automatic annotation (unreviewed entries).

Sub-pathway: UMP from uracil
Step 1 of 1: uracil phosphoribosyltransferase (EC 2.4.2.9). Genes: upp (EJP69_01615, A0A3S0GZM4)
  UMP + diphosphate = 5-phospho-alpha-D-ribose 1-diphosphate + uracil [RHEA:13017]

Pathway: UMP biosynthesis via salvage pathway (pyrimidine metabolism) in Variovorax gossypii.
